Pathway: Nitrogen metabolism - Kibdelosporangium phytohabitans
KEGG pathway kphy00910
Organism: Kibdelosporangium phytohabitans (Prokaryotes > Bacteria > Actinomycetota > Kibdelosporangium)
Derived from the reference map by orthology, which does not show that the pathway is active here.
Class: Metabolism > Energy metabolism

The biological process of the nitrogen cycle is a complex interplay among many microorganisms catalyzing different reactions, where nitrogen is found in various oxidation states ranging from +5 in nitrate to -3 in ammonia. The core nitrogen cycle involves four reduction pathways and two oxidation pathways. Nitrogen fixation is the process of reducing atmospheric molecular nitrogen to ammonia, a biologically useful reduced form incorporated into amino acids and other vital compounds. The ability of fixing atmospheric nitrogen by the nitrogenase enzyme complex is present in restricted prokaryotes (diazotrophs). The other reduction pathways are assimilatory nitrate reduction and dissimilatory nitrate reduction both for conversion to ammonia, and denitrification. Denitrification is a respiration in which nitrate or nitrite is reduced as a terminal electron acceptor under low oxygen or anoxic conditions, producing gaseous nitrogen compounds (N2, NO and N2O) to the atmosphere. The two oxidation pathways are nitrification and anaerobic ammonium oxidation (anammox). Nitrification is the oxidation of ammonia (NH3) with oxygen into nitrite followed by the oxidation of nitrite into nitrate. The first step is performed by ammonia-oxidizing microorganisms (e.g., Nitrosomonas and Nitrosococcus) and the second step by nitrite-oxidizing microorganisms (e.g., Nitrobacter). Anammox is a biochemical process of oxidizing ammonium (NH4+) into dinitrogen gas (N2) using nitrite as an electron acceptor. It occurs in the anammoxosome, a membrane bound compartment inside the cytoplasm, of anammox bacteria (e.g., Planctomycetes).

Dissimilatory nitrate reduction, nitrate => ammonia (module M00530, complete in this genome):
1) Nitrate => Nitrite. Nitrite + Acceptor + H2O <=> Nitrate + Reduced acceptor (R00798, EC 1.7.99.-). Catalysed by assimilatory nitrate reductase electron transfer subunit: AOZ06_07125; nitrate reductase / nitrite oxidoreductase, alpha subunit: AOZ06_18345; nitrate reductase / nitrite oxidoreductase, beta subunit: narY (AOZ06_18340); assimilatory nitrate reductase catalytic subunit: AOZ06_07120; nitrate reductase gamma subunit: AOZ06_18330. Alternatively: Nitrate + Hydroquinone <=> Nitrite + Quinone + H2O (R09497, EC 1.7.5.1). Catalysed by nitrate reductase / nitrite oxidoreductase, alpha subunit: AOZ06_18345; nitrate reductase / nitrite oxidoreductase, beta subunit: narY; nitrate reductase gamma subunit: AOZ06_18330.
2) Nitrite => Ammonia. Ammonia + 3 NAD+ + 2 H2O <=> Nitrite + 3 NADH + 3 H+ (R00787, EC 1.7.1.15). Catalysed by nitrite reductase (NADH) large subunit: AOZ06_07135; nitrite reductase (NADH) small subunit: AOZ06_07140.

Further reactions:
  Ammonia => L-Glutamine. ATP + L-Glutamate + Ammonia <=> ADP + Orthophosphate + L-Glutamine (R00253, EC 6.3.1.2). Catalysed by glutamine synthetase: AOZ06_07935, AOZ06_08010, AOZ06_15495, AOZ06_35735, AOZ06_47475.
  L-Glutamate <=> Ammonia. L-Glutamate + NAD+ + H2O <=> 2-Oxoglutarate + Ammonia + NADH + H+ (R00243, EC 1.4.1.2, 1.4.1.3). Catalysed by glutamate dehydrogenase (NAD(P)+): AOZ06_10010; glutamate dehydrogenase: AOZ06_11265.
  L-Glutamate <=> Ammonia. L-Glutamate + NADP+ + H2O <=> 2-Oxoglutarate + Ammonia + NADPH + H+ (R00248, EC 1.4.1.13, 1.4.1.3). Catalysed by glutamate dehydrogenase (NAD(P)+): AOZ06_10010; glutamate synthase (NADPH) large chain: AOZ06_33630, AOZ06_43290; glutamate synthase (NADPH) small chain: gltD (AOZ06_33635), gltD (AOZ06_43285).
  L-Glutamine => L-Glutamate. 2 L-Glutamate + NADP+ <=> L-Glutamine + 2-Oxoglutarate + NADPH + H+ (R00114, EC 1.4.1.13). Catalysed by glutamate synthase (NADPH) large chain: AOZ06_33630, AOZ06_43290; glutamate synthase (NADPH) small chain: gltD.
  CO2 => HCO3-. HCO3- + H+ <=> CO2 + H2O (R10092, EC 4.2.1.1). Catalysed by carbonic anhydrase: AOZ06_02325, AOZ06_35650, AOZ06_43210, AOZ06_44525; carbonic anhydrase: AOZ06_35640.
  2-Nitropropane => Nitrite. Ethylnitronate + Oxygen + Reduced FMN <=> Acetaldehyde + Nitrite + FMN + H2O (R00025, EC 1.13.12.16). Catalysed by nitronate monooxygenase: AOZ06_11845.

Other genes on the map:
  AOZ06_07130: MFS transporter [K02575]

Compounds on the reference map, across all species:
Oxygen; CO2; Ammonia; L-Glutamate; Formate; L-Glutamine; Nitrite; Carbamoyl phosphate; Hydroxylamine; Nitrate; HCO3-; Formamide; Nitric oxide; Nitrogen; Nitrile; Nitrous oxide; Cyanate; Carbamate; Hydrazine; Nitroalkane

Modules complete in this genome:
  Dissimilatory nitrate reduction, nitrate => ammonia (M00530)

Related pathways:
  Arginine biosynthesis; Alanine, aspartate and glutamate metabolism; Cyanoamino acid metabolism; Glyoxylate and dicarboxylate metabolism; Methane metabolism; Other carbon fixation pathways
